EMBL GEMs Actinoplanes awajinensis subsp mycoplanecinus NRRL B 16712: Glycerophospholipid metabolism
Organism: Actinoplanes awajinensis subsp mycoplanecinus NRRL B 16712
128 reactions and 27 genes.
The model file names no subsystems; reactions are grouped by the subsystem or pathway that their identifiers have in BiGG, VMH, KEGG or MetaCyc, so a group may be only a fragment of its pathway.

reaction | equation | compartment | EC | gene rule | PMID
2-acyl-glycerophospho-ethanolamine acyltransferase (n-C14:1) | 2-Acyl-sn-glycero-3-phosphoethanolamine (n-C14:1) + ATP + Tetradecenoate (n-C14:1) -> AMP + Phosphatidylethanolamine (ditetradec-7-enoyl, n-C14:1) + Diphosphate | cytosol | - | WP_067694569.1 or WP_083971498.1 | -
2-acyl-glycerophospho-ethanolamine acyltransferase (n-C16:1) | 2-Acyl-sn-glycero-3-phosphoethanolamine (n-C16:1) + ATP + Hexadecenoate (n-C16:1) -> AMP + Phosphatidylethanolamine (dihexadec-9enoyl, n-C16:1) + Diphosphate | cytosol | - | WP_067694569.1 or WP_083971498.1 | -
2-acyl-glycerophospho-glycerol acyltransferase (n-C12:0) | 2-Acyl-sn-glycero-3-phosphoglycerol (n-C12:0) + ATP + Dodecanoate (n-C12:0) -> AMP + Phosphatidylglycerol (didodecanoyl, n-C12:0) + Diphosphate | cytosol | - | WP_067694569.1 or WP_083971498.1 | -
2-acyl-glycerophospho-glycerol acyltransferase (n-C14:0) | 2-Acyl-sn-glycero-3-phosphoglycerol (n-C14:0) + ATP + Tetradecanoate (n-C14:0) -> AMP + Phosphatidylglycerol (ditetradecanoyl, n-C14:0) + Diphosphate | cytosol | - | WP_067694569.1 or WP_083971498.1 | -
2-acyl-glycerophospho-glycerol acyltransferase (n-C14:1) | 2-Acyl-sn-glycero-3-phosphoglycerol (n-C14:1) + ATP + Tetradecenoate (n-C14:1) -> AMP + Phosphatidylglycerol (ditetradec-7-enoyl, n-C14:1) + Diphosphate | cytosol | - | WP_067694569.1 or WP_083971498.1 | -
2-acyl-glycerophospho-glycerol acyltransferase (n-C16:1) | 2-Acyl-sn-glycero-3-phosphoglycerol (n-C16:1) + ATP + Hexadecenoate (n-C16:1) -> AMP + Phosphatidylglycerol (dihexadec-9-enoyl, n-C16:1) + Diphosphate | cytosol | - | WP_067694569.1 or WP_083971498.1 | -
2-acyl-glycerophospho-glycerol acyltransferase (n-C18:1) | 2-Acyl-sn-glycero-3-phosphoglycerol (n-C18:1) + ATP + Octadecenoate (n-C18:1) -> AMP + Phosphatidylglycerol (dioctadec-11-enoyl, n-C18:1) + Diphosphate | cytosol | - | WP_067694569.1 or WP_083971498.1 | -
Acyl-(acyl carrier protein):phosphate acyltransferase (C12:0) | Dodecanoyl-ACP (n-C12:0ACP) + H+ + Phosphate -> Acyl carrier protein + Dodecanoly-phosphate (n-C12:0) | cytosol | - | WP_067685630.1 | -
Acyl-phosphate:glycerol-3-phosphate acyltransferase (C12:0) | Dodecanoly-phosphate (n-C12:0) + Glycerol 3-phosphate -> 1-dodecanoyl-sn-glycerol 3-phosphate + H+ + Phosphate | cytosol | - | - | -
1-tetradecanoyl-sn-glycerol 3-phosphate O-acyltransferase (n-C12:0) | 1-dodecanoyl-sn-glycerol 3-phosphate + Dodecanoyl-ACP (n-C12:0ACP) -> Acyl carrier protein + 1,2-didodecanoyl-sn-glycerol 3-phosphate | cytosol | 2.3.1.51 | WP_067695001.1 | -
CDP-diacylglycerol synthetase (n-C12:0) | CTP + H+ + 1,2-didodecanoyl-sn-glycerol 3-phosphate -> CDP-1,2-didodecanoylglycerol + Diphosphate | cytosol | 2.7.7.41 | WP_067689234.1 | -
Phosphatidylglycerol synthase (n-C12:0) | CDP-1,2-didodecanoylglycerol + Glycerol 3-phosphate -> CMP + H+ + Phosphatidylglycerophosphate (didodecanoyl, n-C12:0) | cytosol | 2.7.8.5 | - | -
Phosphatidylglycerol phosphate phosphatase (n-C14:0) | H2O + Phosphatidylglycerophosphate (didodecanoyl, n-C12:0) -> Phosphatidylglycerol (didodecanoyl, n-C12:0) + Phosphate | cytosol | 3.1.3.27 | WP_067705194.1 | -
Phosphatidylserine syntase (n-C12:0) | CDP-1,2-didodecanoylglycerol + L-Serine -> CMP + H+ + Phosphatidylserine (didodecanoyl, n-C12:0) | cytosol | 2.7.8.8 | WP_083971174.1 | -
Phosphatidylserine decarboxylase (n-C12:0) | H+ + Phosphatidylserine (didodecanoyl, n-C12:0) -> CO2 + Phosphatidylethanolamine (didodecanoyl, n-C12:0) | cytosol | 4.1.1.65 | WP_067688549.1 | -
Phosphatidate phosphatase (n-C12:0) | H2O + 1,2-didodecanoyl-sn-glycerol 3-phosphate -> 1,2-Diacyl-sn-glycerol (didodecanoyl, n-C12:0) + Phosphate | cytosol | - | WP_067705194.1 | -
Diacylglycerol kinase (n-C12:0) | 1,2-Diacyl-sn-glycerol (didodecanoyl, n-C12:0) + ATP -> ADP + H+ + 1,2-didodecanoyl-sn-glycerol 3-phosphate | cytosol | - | WP_067692507.1 | -
Acyl-(acyl carrier protein):phosphate acyltransferase (C14:0) | H+ + Myristoyl-ACP (n-C14:0ACP) + Phosphate -> Acyl carrier protein + Tetradecanoyl-phosphate (n-C14:0) | cytosol | - | WP_067685630.1 | -
Acyl-phosphate:glycerol-3-phosphate acyltransferase (C14:0) | Glycerol 3-phosphate + Tetradecanoyl-phosphate (n-C14:0) -> 1-tetradecanoyl-sn-glycerol 3-phosphate + H+ + Phosphate | cytosol | - | - | -
1-tetradecanoyl-sn-glycerol 3-phosphate O-acyltransferase (n-C14:0) | 1-tetradecanoyl-sn-glycerol 3-phosphate + Myristoyl-ACP (n-C14:0ACP) -> Acyl carrier protein + 1,2-ditetradecanoyl-sn-glycerol 3-phosphate | cytosol | 2.3.1.51 | WP_067695001.1 | -
CDP-diacylglycerol synthetase (n-C14:0) | CTP + H+ + 1,2-ditetradecanoyl-sn-glycerol 3-phosphate -> CDP-1,2-ditetradecanoylglycerol + Diphosphate | cytosol | 2.7.7.41 | WP_067689234.1 | -
Phosphatidylglycerol synthase (n-C14:0) | CDP-1,2-ditetradecanoylglycerol + Glycerol 3-phosphate -> CMP + H+ + Phosphatidylglycerophosphate (ditetradecanoyl, n-C14:0) | cytosol | - | - | -
Phosphatidylglycerol phosphate phosphatase (n-C14:0) | H2O + Phosphatidylglycerophosphate (ditetradecanoyl, n-C14:0) -> Phosphatidylglycerol (ditetradecanoyl, n-C14:0) + Phosphate | cytosol | - | WP_067705194.1 | -
Phosphatidylserine syntase (n-C14:0) | CDP-1,2-ditetradecanoylglycerol + L-Serine -> CMP + H+ + Phosphatidylserine (ditetradecanoyl, n-C14:0) | cytosol | - | WP_083971174.1 | -
Phosphatidylserine decarboxylase (n-C14:0) | H+ + Phosphatidylserine (ditetradecanoyl, n-C14:0) -> CO2 + Phosphatidylethanolamine (ditetradecanoyl, n-C14:0) | cytosol | - | WP_067688549.1 | -
Phosphatidate phosphatase (n-C14:0) | H2O + 1,2-ditetradecanoyl-sn-glycerol 3-phosphate -> 1,2-Diacyl-sn-glycerol (ditetradecanoyl, n-C14:0) + Phosphate | cytosol | - | WP_067705194.1 | -
Diacylglycerol kinase (n-C14:0) | 1,2-Diacyl-sn-glycerol (ditetradecanoyl, n-C14:0) + ATP -> ADP + H+ + 1,2-ditetradecanoyl-sn-glycerol 3-phosphate | cytosol | - | WP_067692507.1 | -
Acyl-(acyl carrier protein):phosphate acyltransferase (C14:1) | H+ + Phosphate + Cis-tetradec-7-enoyl-[acyl-carrier protein] (n-C14:1) -> Acyl carrier protein + Tetradecanoyl-phosphate (n-C14:1) | cytosol | - | WP_067685630.1 | -
Acyl-phosphate:glycerol-3-phosphate acyltransferase (C14:1) | Glycerol 3-phosphate + Tetradecanoyl-phosphate (n-C14:1) -> 1-tetradec-7-enoyl-sn-glycerol 3-phosphate + H+ + Phosphate | cytosol | - | - | -
1-tetradec-7-enoyl-sn-glycerol 3-phosphate O-acyltransferase (n-C14:1) | 1-tetradec-7-enoyl-sn-glycerol 3-phosphate + Cis-tetradec-7-enoyl-[acyl-carrier protein] (n-C14:1) -> Acyl carrier protein + 1,2-ditetradec-7-enoyl-sn-glycerol 3-phosphate | cytosol | 2.3.1.51 | WP_067695001.1 | -
CDP-diacylglycerol synthetase (n-C14:1) | CTP + H+ + 1,2-ditetradec-7-enoyl-sn-glycerol 3-phosphate -> CDP-1,2-ditetradec-7-enoylglycerol + Diphosphate | cytosol | 2.7.7.41 | - | -
Phosphatidylserine syntase (n-C14:1) | CDP-1,2-ditetradec-7-enoylglycerol + L-Serine -> CMP + H+ + Phosphatidylserine (ditetradec-7-enoyl, n-C14:1) | cytosol | - | WP_083971174.1 | -
Phosphatidylserine decarboxylase (n-C14:1) | H+ + Phosphatidylserine (ditetradec-7-enoyl, n-C14:1) -> CO2 + Phosphatidylethanolamine (ditetradec-7-enoyl, n-C14:1) | cytosol | - | WP_067688549.1 | -
Phosphatidate phosphatase (n-C14:1) | H2O + 1,2-ditetradec-7-enoyl-sn-glycerol 3-phosphate -> 1,2-Diacyl-sn-glycerol (ditetradec-7-enoyl, n-C14:1) + Phosphate | cytosol | - | WP_067705194.1 | -
Diacylglycerol kinase (n-C14:1) | 1,2-Diacyl-sn-glycerol (ditetradec-7-enoyl, n-C14:1) + ATP -> ADP + H+ + 1,2-ditetradec-7-enoyl-sn-glycerol 3-phosphate | cytosol | - | WP_067692507.1 | -
Acyl-(acyl carrier protein):phosphate acyltransferase (C16:0) | H+ + Palmitoyl-ACP (n-C16:0ACP) + Phosphate -> Acyl carrier protein + Hexadecanoyl-phosphate (n-C16:0) | cytosol | - | WP_067685630.1 | -
Acyl-phosphate:glycerol-3-phosphate acyltransferase (C16:0) | Glycerol 3-phosphate + Hexadecanoyl-phosphate (n-C16:0) -> 1-hexadecanoyl-sn-glycerol 3-phosphate + H+ + Phosphate | cytosol | - | - | -
1-hexadecanoyl-sn-glycerol 3-phosphate O-acyltransferase (n-C16:0) | 1-hexadecanoyl-sn-glycerol 3-phosphate + Palmitoyl-ACP (n-C16:0ACP) -> Acyl carrier protein + 1,2-dihexadecanoyl-sn-glycerol 3-phosphate | cytosol | 2.3.1.51 | WP_067695001.1 or WP_067702327.1 or WP_067704634.1 or WP_067706069.1 | -
CDP-diacylglycerol synthetase (n-C16:0) | CTP + H+ + 1,2-dihexadecanoyl-sn-glycerol 3-phosphate -> CDP-1,2-dihexadecanoylglycerol + Diphosphate | cytosol | 2.7.7.41 | WP_067689234.1 or WP_067698646.1 | -
Phosphatidylglycerol synthase (n-C16:0) | CDP-1,2-dihexadecanoylglycerol + Glycerol 3-phosphate -> CMP + H+ + Phosphatidylglycerophosphate (dihexadecanoyl, n-C16:0) | cytosol | 2.7.8.5 | WP_067688241.1 or WP_083971215.1 | -
Phosphatidylglycerol phosphate phosphatase (n-C16:0) | H2O + Phosphatidylglycerophosphate (dihexadecanoyl, n-C16:0) -> Phosphatidylglycerol (dihexadecanoyl, n-C16:0) + Phosphate | cytosol | 3.1.3.27 | WP_067705194.1 | -
Phosphatidylserine syntase (n-C16:0) | CDP-1,2-dihexadecanoylglycerol + L-Serine -> CMP + H+ + Phosphatidylserine (dihexadecanoyl, n-C16:0) | cytosol | 2.7.8.8 | WP_083971174.1 | -
Phosphatidylserine decarboxylase (n-C16:0) | H+ + Phosphatidylserine (dihexadecanoyl, n-C16:0) -> CO2 + Phosphatidylethanolamine (dihexadecanoyl, n-C16:0) | cytosol | 4.1.1.65 | WP_067688549.1 | -
Phosphatidate phosphatase (n-C16:0) | H2O + 1,2-dihexadecanoyl-sn-glycerol 3-phosphate -> 1,2-Diacyl-sn-glycerol (dihexadecanoyl, n-C16:0) + Phosphate | cytosol | 3.1.3.4 | WP_067705194.1 | -
Diacylglycerol kinase (n-C16:0) | 1,2-Diacyl-sn-glycerol (dihexadecanoyl, n-C16:0) + ATP -> ADP + H+ + 1,2-dihexadecanoyl-sn-glycerol 3-phosphate | cytosol | 2.7.1.107 | WP_067692507.1 or WP_067694779.1 | -
Acyl-(acyl carrier protein):phosphate acyltransferase (C16:1) | H+ + Cis-hexadec-9-enoyl-[acyl-carrier protein] (n-C16:1) + Phosphate -> Acyl carrier protein + Hexadecanoyl-phosphate (n-C16:1) | cytosol | - | WP_067685630.1 | -
Acyl-phosphate:glycerol-3-phosphate acyltransferase (C16:1) | Glycerol 3-phosphate + Hexadecanoyl-phosphate (n-C16:1) -> 1-hexadec-9-enoyl-sn-glycerol 3-phosphate + H+ + Phosphate | cytosol | - | - | -
1-hexadec-7-enoyl-sn-glycerol 3-phosphate O-acyltransferase (n-C16:1) | 1-hexadec-9-enoyl-sn-glycerol 3-phosphate + Cis-hexadec-9-enoyl-[acyl-carrier protein] (n-C16:1) -> Acyl carrier protein + 1,2-dihexadec-9-enoyl-sn-glycerol 3-phosphate | cytosol | 2.3.1.51 | WP_067695001.1 or WP_067702327.1 | -
CDP-diacylglycerol synthetase (n-C16:1) | CTP + H+ + 1,2-dihexadec-9-enoyl-sn-glycerol 3-phosphate -> CDP-1,2-dihexadec-9-enoylglycerol + Diphosphate | cytosol | 2.7.7.41 | WP_067689234.1 | -
Phosphatidylglycerol synthase (n-C16:1) | CDP-1,2-dihexadec-9-enoylglycerol + Glycerol 3-phosphate -> CMP + H+ + Phosphatidylglycerophosphate (dihexadec-9-enoyl, n-C16:1) | cytosol | 2.7.8.5 | - | -
Phosphatidylglycerol phosphate phosphatase (n-C16:1) | H2O + Phosphatidylglycerophosphate (dihexadec-9-enoyl, n-C16:1) -> Phosphatidylglycerol (dihexadec-9-enoyl, n-C16:1) + Phosphate | cytosol | 3.1.3.27 | WP_067705194.1 | -
Phosphatidylserine syntase (n-C16:1) | CDP-1,2-dihexadec-9-enoylglycerol + L-Serine -> CMP + H+ + Phosphatidylserine (dihexadec-9-enoyl, n-C16:1) | cytosol | 2.7.8.8 | WP_083971174.1 | -
Phosphatidylserine decarboxylase (n-C16:1) | H+ + Phosphatidylserine (dihexadec-9-enoyl, n-C16:1) -> CO2 + Phosphatidylethanolamine (dihexadec-9enoyl, n-C16:1) | cytosol | 4.1.1.65 | WP_067688549.1 | -
Phosphatidate phosphatase (n-C16:1) | H2O + 1,2-dihexadec-9-enoyl-sn-glycerol 3-phosphate -> 1,2-Diacyl-sn-glycerol (dihexadec-9-enoyl, n-C16:1) + Phosphate | cytosol | - | WP_067705194.1 | -
Diacylglycerol kinase (n-C16:1) | 1,2-Diacyl-sn-glycerol (dihexadec-9-enoyl, n-C16:1) + ATP -> ADP + H+ + 1,2-dihexadec-9-enoyl-sn-glycerol 3-phosphate | cytosol | - | WP_067692507.1 | -
Acyl-(acyl carrier protein):phosphate acyltransferase (C18:0) | H+ + Octadecanoyl-ACP (n-C18:0ACP) + Phosphate -> Acyl carrier protein + Octadecanoyl-phosphate (n-C18:0) | cytosol | - | WP_067685630.1 | -
Acyl-phosphate:glycerol-3-phosphate acyltransferase (C18:0) | Glycerol 3-phosphate + Octadecanoyl-phosphate (n-C18:0) -> 1-octadecanoyl-sn-glycerol 3-phosphate + H+ + Phosphate | cytosol | - | - | -
1-octadecanoyl-sn-glycerol 3-phosphate O-acyltransferase (n-C18:0) | 1-octadecanoyl-sn-glycerol 3-phosphate + Octadecanoyl-ACP (n-C18:0ACP) -> Acyl carrier protein + 1,2-dioctadecanoyl-sn-glycerol 3-phosphate | cytosol | 2.3.1.51 | WP_067695001.1 or WP_067702327.1 | -
CDP-diacylglycerol synthetase (n-C18:0) | CTP + H+ + 1,2-dioctadecanoyl-sn-glycerol 3-phosphate -> CDP-1,2-dioctadecanoylglycerol + Diphosphate | cytosol | 2.7.7.41 | WP_067689234.1 | -
Phosphatidylglycerol synthase (n-C18:0) | CDP-1,2-dioctadecanoylglycerol + Glycerol 3-phosphate -> CMP + H+ + Phosphatidylglycerophosphate (dioctadecanoyl, n-C18:0) | cytosol | 2.7.8.5 | - | -
Phosphatidylglycerol phosphate phosphatase (n-C18:0) | H2O + Phosphatidylglycerophosphate (dioctadecanoyl, n-C18:0) -> Phosphatidylglycerol (dioctadecanoyl, n-C18:0) + Phosphate | cytosol | 3.1.3.27 | WP_067705194.1 | -
Phosphatidylserine syntase (n-C18:0) | CDP-1,2-dioctadecanoylglycerol + L-Serine -> CMP + H+ + Phosphatidylserine (dioctadecanoyl, n-C18:0) | cytosol | 2.7.8.8 | WP_083971174.1 | -
Phosphatidylserine decarboxylase (n-C18:0) | H+ + Phosphatidylserine (dioctadecanoyl, n-C18:0) -> CO2 + Phosphatidylethanolamine (dioctadecanoyl, n-C18:0) | cytosol | 4.1.1.65 | WP_067688549.1 | -
Phosphatidate phosphatase (n-C18:0) | H2O + 1,2-dioctadecanoyl-sn-glycerol 3-phosphate -> 1,2-Diacyl-sn-glycerol (dioctadecanoyl, n-C18:0) + Phosphate | cytosol | - | WP_067705194.1 | -
Diacylglycerol kinase (n-C18:0) | 1,2-Diacyl-sn-glycerol (dioctadecanoyl, n-C18:0) + ATP -> ADP + H+ + 1,2-dioctadecanoyl-sn-glycerol 3-phosphate | cytosol | - | WP_067692507.1 | -
Acyl-(acyl carrier protein):phosphate acyltransferase (C18:1) | H+ + Cis-octadec-11-enoyl-[acyl-carrier protein] (n-C18:1) + Phosphate -> Acyl carrier protein + Octadecanoyl-phosphate (n-C18:1) | cytosol | - | WP_067685630.1 | -
Acyl-phosphate:glycerol-3-phosphate acyltransferase (C18:1) | Glycerol 3-phosphate + Octadecanoyl-phosphate (n-C18:1) -> 1-octadec-11-enoyl-sn-glycerol 3-phosphate + H+ + Phosphate | cytosol | - | - | -
1-octadec-7-enoyl-sn-glycerol 3-phosphate O-acyltransferase (n-C18:1) | 1-octadec-11-enoyl-sn-glycerol 3-phosphate + Cis-octadec-11-enoyl-[acyl-carrier protein] (n-C18:1) -> Acyl carrier protein + 1,2-dioctadec-11-enoyl-sn-glycerol 3-phosphate | cytosol | 2.3.1.51 | WP_067695001.1 or WP_067702327.1 | -
CDP-diacylglycerol synthetase (n-C18:1) | CTP + H+ + 1,2-dioctadec-11-enoyl-sn-glycerol 3-phosphate -> CDP-1,2-dioctadec-11-enoylglycerol + Diphosphate | cytosol | 2.7.7.41 | WP_067689234.1 | -
Phosphatidylglycerol synthase (n-C18:1) | CDP-1,2-dioctadec-11-enoylglycerol + Glycerol 3-phosphate -> CMP + H+ + Phosphatidylglycerophosphate (dioctadec-11-enoyl, n-C18:1) | cytosol | 2.7.8.5 | - | -
Phosphatidylglycerol phosphate phosphatase (n-C18:1) | H2O + Phosphatidylglycerophosphate (dioctadec-11-enoyl, n-C18:1) -> Phosphatidylglycerol (dioctadec-11-enoyl, n-C18:1) + Phosphate | cytosol | 3.1.3.27 | WP_067705194.1 | -
Phosphatidylserine syntase (n-C18:1) | CDP-1,2-dioctadec-11-enoylglycerol + L-Serine -> CMP + H+ + Phosphatidylserine (dioctadec-11-enoyl, n-C18:1) | cytosol | 2.7.8.8 | WP_083971174.1 | -
Phosphatidylserine decarboxylase (n-C18:1) | H+ + Phosphatidylserine (dioctadec-11-enoyl, n-C18:1) -> CO2 + Phosphatidylethanolamine (dioctadec-11-enoyl, n-C18:1) | cytosol | 4.1.1.65 | WP_067688549.1 | -
Phosphatidate phosphatase (n-C18:1) | H2O + 1,2-dioctadec-11-enoyl-sn-glycerol 3-phosphate -> 1,2-Diacyl-sn-glycerol (dioctadec-11-enoyl, n-C18:1) + Phosphate | cytosol | - | WP_067705194.1 | -
Diacylglycerol kinase (n-C18:1) | 1,2-Diacyl-sn-glycerol (dioctadec-11-enoyl, n-C18:1) + ATP -> ADP + H+ + 1,2-dioctadec-11-enoyl-sn-glycerol 3-phosphate | cytosol | - | WP_067692507.1 | -
Glycerophosphodiester phosphodiesterase (Glycerophosphoglycerol) | Glycerophosphoglycerol + H2O -> Glycerol + Glycerol 3-phosphate + H+ | cytosol | 3.1.4.46 | WP_067689378.1 or WP_067703892.1 | -
Glycerol-3-phosphate acyltransferase (C16:0) | Glycerol 3-phosphate + Palmitoyl-ACP (n-C16:0ACP) -> 1-hexadecanoyl-sn-glycerol 3-phosphate + Acyl carrier protein | cytosol | 2.3.1.15 | WP_067706067.1 | -
Glycerol-3-phosphate dehydrogenase (NAD) | Glycerol 3-phosphate + Nicotinamide adenine dinucleotide <-> Dihydroxyacetone phosphate + H+ + Nicotinamide adenine dinucleotide - reduced | cytosol | 1.1.1.94 | WP_067685647.1 or WP_067690114.1 or WP_067703387.1 or WP_067706530.1 | -
Lysophospholipase L2 (2-acylglycerophosphoethanolamine, n-C16:0) | 2-Acyl-sn-glycero-3-phosphoethanolamine (n-C16:0) + H2O -> Sn-Glycero-3-phosphoethanolamine + H+ + Hexadecanoate (n-C16:0) | cytosol | 3.1.1.5 | WP_067683950.1 | -
Glycerophosphodiester phosphodiesterase (Glycerophosphoethanolamine) | Sn-Glycero-3-phosphoethanolamine + H2O -> Ethanolamine + Glycerol 3-phosphate + H+ | cytosol | 3.1.4.46 | WP_067684264.1 or WP_067689378.1 or WP_067690377.1 or WP_067703892.1 or WP_083971731.1 | -
Lysophospholipase L2 (2-acylglycerophosphoethanolamine, n-C18:0) | 2-Acyl-sn-glycero-3-phosphoethanolamine (n-C18:0) + H2O -> Sn-Glycero-3-phosphoethanolamine + H+ + Octadecanoate (n-C18:0) | cytosol | 3.1.1.5 | WP_067683950.1 | -
2-acyl-glycerophospho-glycerol acyltransferase (n-C18:0) | 2-Acyl-sn-glycero-3-phosphoglycerol (n-C18:0) + ATP + Octadecanoate (n-C18:0) -> AMP + Phosphatidylglycerol (dioctadecanoyl, n-C18:0) + Diphosphate | cytosol | - | WP_067694569.1 or WP_083971498.1 | -
Phosphatidate phosphatase (periplasmic, n-C14:1) | H2O + 1,2-ditetradec-7-enoyl-sn-glycerol 3-phosphate -> 1,2-Diacyl-sn-glycerol (ditetradec-7-enoyl, n-C14:1) + Phosphate | periplasm | - | WP_067705194.1 | -
Phosphatidate phosphatase (periplasmic, n-C16:0) | H2O + 1,2-dihexadecanoyl-sn-glycerol 3-phosphate -> 1,2-Diacyl-sn-glycerol (dihexadecanoyl, n-C16:0) + Phosphate | periplasm | 3.1.3.4 | WP_067705194.1 | -
Phosphatidylglycerol phosphate phosphatase (periplasm, n-C14:0) | H2O + Phosphatidylglycerophosphate (didodecanoyl, n-C12:0) -> Phosphatidylglycerol (didodecanoyl, n-C12:0) + Phosphate | periplasm | 3.1.3.27 | WP_067705194.1 | -
Cardiolipin synthase (periplasmic, n-C12:0) | 2 Phosphatidylglycerol (didodecanoyl, n-C12:0) <-> Cardiolipin (tetradodecanoyl, n-C12:0) + Glycerol | periplasm | - | - | -
Cardiolipin hydrolase (periplasm, n-C12:0) | Cardiolipin (tetradodecanoyl, n-C12:0) + H2O -> H+ + 1,2-didodecanoyl-sn-glycerol 3-phosphate + Phosphatidylglycerol (didodecanoyl, n-C12:0) | periplasm | - | - | -
Phosphatidate phosphatase (periplasmic, n-C12:0) | H2O + 1,2-didodecanoyl-sn-glycerol 3-phosphate -> 1,2-Diacyl-sn-glycerol (didodecanoyl, n-C12:0) + Phosphate | periplasm | - | WP_067705194.1 | -
Phospholipase A1 (phosphatidylglycerol, n-C12:0) (periplasm) | H2O + Phosphatidylglycerol (didodecanoyl, n-C12:0) -> 2-Acyl-sn-glycero-3-phosphoglycerol (n-C12:0) + Dodecanoate (n-C12:0) + H+ | periplasm | - | - | -
Cardiolipin synthase (periplasmic, n-C14:0) | 2 Phosphatidylglycerol (ditetradecanoyl, n-C14:0) <-> Cardiolipin (tetratetradecanoyl, n-C14:0) + Glycerol | periplasm | - | - | -
Cardiolipin hydrolase (periplasm, n-C14:0) | Cardiolipin (tetratetradecanoyl, n-C14:0) + H2O -> H+ + 1,2-ditetradecanoyl-sn-glycerol 3-phosphate + Phosphatidylglycerol (ditetradecanoyl, n-C14:0) | periplasm | - | - | -
Phosphatidate phosphatase (periplasmic, n-C14:0) | H2O + 1,2-ditetradecanoyl-sn-glycerol 3-phosphate -> 1,2-Diacyl-sn-glycerol (ditetradecanoyl, n-C14:0) + Phosphate | periplasm | - | WP_067705194.1 | -
Phospholipase A1 (phosphatidylglycerol, n-C14:0) (periplasm) | H2O + Phosphatidylglycerol (ditetradecanoyl, n-C14:0) -> 2-Acyl-sn-glycero-3-phosphoglycerol (n-C14:0) + H+ + Tetradecanoate (n-C14:0) | periplasm | - | - | -
Cardiolipin synthase (periplasmic, n-C16:1) | 2 Phosphatidylglycerol (dihexadec-9-enoyl, n-C16:1) <-> Cardiolipin (tetrahexadec-9-enoyl, n-C16:1) + Glycerol | periplasm | - | - | -
Cardiolipin hydrolase (periplasm, n-C16:1) | Cardiolipin (tetrahexadec-9-enoyl, n-C16:1) + H2O -> H+ + 1,2-dihexadec-9-enoyl-sn-glycerol 3-phosphate + Phosphatidylglycerol (dihexadec-9-enoyl, n-C16:1) | periplasm | - | - | -
Phosphatidate phosphatase (periplasmic, n-C16:1) | H2O + 1,2-dihexadec-9-enoyl-sn-glycerol 3-phosphate -> 1,2-Diacyl-sn-glycerol (dihexadec-9-enoyl, n-C16:1) + Phosphate | periplasm | - | WP_067705194.1 | -
Phospholipase A1 (phosphatidylglycerol, n-C16:1) (periplasm) | H2O + Phosphatidylglycerol (dihexadec-9-enoyl, n-C16:1) -> 2-Acyl-sn-glycero-3-phosphoglycerol (n-C16:1) + H+ + Hexadecenoate (n-C16:1) | periplasm | - | - | -
Cardiolipin synthase (periplasmic, n-C18:0) | 2 Phosphatidylglycerol (dioctadecanoyl, n-C18:0) <-> Cardiolipin (tetraoctadecanoyl, n-C18:0) + Glycerol | periplasm | - | - | -
Cardiolipin hydrolase (periplasm, n-C18:0) | Cardiolipin (tetraoctadecanoyl, n-C18:0) + H2O -> H+ + 1,2-dioctadecanoyl-sn-glycerol 3-phosphate + Phosphatidylglycerol (dioctadecanoyl, n-C18:0) | periplasm | - | - | -
Phosphatidate phosphatase (periplasmic, n-C18:0) | H2O + 1,2-dioctadecanoyl-sn-glycerol 3-phosphate -> 1,2-Diacyl-sn-glycerol (dioctadecanoyl, n-C18:0) + Phosphate | periplasm | - | WP_067705194.1 | -
Phospholipase A1 (phosphatidylglycerol, n-C18:0) (periplasm) | H2O + Phosphatidylglycerol (dioctadecanoyl, n-C18:0) -> 2-Acyl-sn-glycero-3-phosphoglycerol (n-C18:0) + H+ + Octadecanoate (n-C18:0) | periplasm | - | - | -
Cardiolipin synthase (periplasmic, n-C18:1) | 2 Phosphatidylglycerol (dioctadec-11-enoyl, n-C18:1) <-> Cardiolipin (tetraoctadec-11-enoyl, n-C18:1) + Glycerol | periplasm | - | - | -
Cardiolipin hydrolase (periplasm, n-C18:1) | Cardiolipin (tetraoctadec-11-enoyl, n-C18:1) + H2O -> H+ + 1,2-dioctadec-11-enoyl-sn-glycerol 3-phosphate + Phosphatidylglycerol (dioctadec-11-enoyl, n-C18:1) | periplasm | - | - | -
Phosphatidate phosphatase (periplasmic, n-C18:1) | H2O + 1,2-dioctadec-11-enoyl-sn-glycerol 3-phosphate -> 1,2-Diacyl-sn-glycerol (dioctadec-11-enoyl, n-C18:1) + Phosphate | periplasm | - | WP_067705194.1 | -
Phospholipase A1 (phosphatidylglycerol, n-C18:1) (periplasm) | H2O + Phosphatidylglycerol (dioctadec-11-enoyl, n-C18:1) -> 2-Acyl-sn-glycero-3-phosphoglycerol (n-C18:1) + H+ + Octadecenoate (n-C18:1) | periplasm | - | - | -
Phosphatidylglycerol phosphate phosphatase (periplasm, n-C14:0) | H2O + Phosphatidylglycerophosphate (ditetradecanoyl, n-C14:0) -> Phosphatidylglycerol (ditetradecanoyl, n-C14:0) + Phosphate | periplasm | - | WP_067705194.1 | -
Phosphatidylglycerol phosphate phosphatase (periplasm, n-C16:0) | H2O + Phosphatidylglycerophosphate (dihexadecanoyl, n-C16:0) -> Phosphatidylglycerol (dihexadecanoyl, n-C16:0) + Phosphate | periplasm | 3.1.3.27 | WP_067705194.1 | -
Phospholipase A2 (phosphatidylglycerol, n-C16:0) (periplasm) | H2O + Phosphatidylglycerol (dihexadecanoyl, n-C16:0) -> 1-Acyl-sn-glycero-3-phosphoglycerol (n-C16:0) + H+ + Hexadecanoate (n-C16:0) | periplasm | - | - | -
Lysophospholipase L1 (2-acylglycerophosphoglycerol, n-C16:0) (periplasm) | 1-Acyl-sn-glycero-3-phosphoglycerol (n-C16:0) + H2O -> Glycerophosphoglycerol + H+ + Hexadecanoate (n-C16:0) | periplasm | - | - | -
Glycerophosphodiester phosphodiesterase (Glycerophosphoglycerol) | Glycerophosphoglycerol + H2O -> Glycerol + Glycerol 3-phosphate + H+ | periplasm | 3.1.4.46 | - | -
Phosphatidylglycerol phosphate phosphatase (periplasm, n-C16:1) | H2O + Phosphatidylglycerophosphate (dihexadec-9-enoyl, n-C16:1) -> Phosphatidylglycerol (dihexadec-9-enoyl, n-C16:1) + Phosphate | periplasm | 3.1.3.27 | WP_067705194.1 | -
Phosphatidylglycerol phosphate phosphatase (periplasm, n-C18:0) | H2O + Phosphatidylglycerophosphate (dioctadecanoyl, n-C18:0) -> Phosphatidylglycerol (dioctadecanoyl, n-C18:0) + Phosphate | periplasm | 3.1.3.27 | WP_067705194.1 | -
Phosphatidylglycerol phosphate phosphatase (periplasm, n-C18:1) | H2O + Phosphatidylglycerophosphate (dioctadec-11-enoyl, n-C18:1) -> Phosphatidylglycerol (dioctadec-11-enoyl, n-C18:1) + Phosphate | periplasm | 3.1.3.27 | WP_067705194.1 | -
Phospholipase A1 (phosphatidylethanolamine, n-C14:1) (periplasm) | H2O + Phosphatidylethanolamine (ditetradec-7-enoyl, n-C14:1) -> 2-Acyl-sn-glycero-3-phosphoethanolamine (n-C14:1) + H+ + Tetradecenoate (n-C14:1) | periplasm | - | - | -
Phospholipase A1 (phosphatidylethanolamine, n-C16:0) (periplasm) | H2O + Phosphatidylethanolamine (dihexadecanoyl, n-C16:0) -> 2-Acyl-sn-glycero-3-phosphoethanolamine (n-C16:0) + H+ + Hexadecanoate (n-C16:0) | periplasm | 3.1.1.32 | - | -
Phospholipase A1 (phosphatidylethanolamine, n-C16:1) (periplasm) | H2O + Phosphatidylethanolamine (dihexadec-9enoyl, n-C16:1) -> 2-Acyl-sn-glycero-3-phosphoethanolamine (n-C16:1) + H+ + Hexadecenoate (n-C16:1) | periplasm | - | - | -
Phospholipase A1 (phosphatidylethanolamine, n-C18:0) (periplasm) | H2O + Phosphatidylethanolamine (dioctadecanoyl, n-C18:0) -> 2-Acyl-sn-glycero-3-phosphoethanolamine (n-C18:0) + H+ + Octadecanoate (n-C18:0) | periplasm | 3.1.1.32 | - | -
Phospholipase A1 (phosphatidylglycerol, n-C14:1) (periplasm) | H2O + Phosphatidylglycerol (ditetradec-7-enoyl, n-C14:1) -> 2-Acyl-sn-glycero-3-phosphoglycerol (n-C14:1) + H+ + Tetradecenoate (n-C14:1) | periplasm | - | - | -
Phospholipase A2 (phosphatidylethanolamine, n-C12:0) (periplasm) | H2O + Phosphatidylethanolamine (didodecanoyl, n-C12:0) -> 1-Acyl-sn-glycero-3-phosphoethanolamine (n-C12:0) + Dodecanoate (n-C12:0) + H+ | periplasm | - | - | -
Lysophospholipase L1 (2-acylglycerophosphoethanolamine, n-C12:0) (periplasm) | 1-Acyl-sn-glycero-3-phosphoethanolamine (n-C12:0) + H2O -> Dodecanoate (n-C12:0) + Sn-Glycero-3-phosphoethanolamine + H+ | periplasm | - | - | -
Phospholipase A2 (phosphatidylethanolamine, n-C14:0) (periplasm) | H2O + Phosphatidylethanolamine (ditetradecanoyl, n-C14:0) -> 1-Acyl-sn-glycero-3-phosphoethanolamine (n-C14:0) + H+ + Tetradecanoate (n-C14:0) | periplasm | - | - | -
Lysophospholipase L1 (2-acylglycerophosphoethanolamine, n-C14:0) (periplasm) | 1-Acyl-sn-glycero-3-phosphoethanolamine (n-C14:0) + H2O -> Sn-Glycero-3-phosphoethanolamine + H+ + Tetradecanoate (n-C14:0) | periplasm | - | - | -
Phospholipase A2 (phosphatidylethanolamine, n-C14:1) (periplasm) | H2O + Phosphatidylethanolamine (ditetradec-7-enoyl, n-C14:1) -> 1-Acyl-sn-glycero-3-phosphoethanolamine (n-C14:1) + H+ + Tetradecenoate (n-C14:1) | periplasm | - | - | -
Lysophospholipase L1 (2-acylglycerophosphoethanolamine, n-C14:1) (periplasm) | 1-Acyl-sn-glycero-3-phosphoethanolamine (n-C14:1) + H2O -> Sn-Glycero-3-phosphoethanolamine + H+ + Tetradecenoate (n-C14:1) | periplasm | - | - | -
Phospholipase A2 (phosphatidylethanolamine, n-C16:1) (periplasm) | H2O + Phosphatidylethanolamine (dihexadec-9enoyl, n-C16:1) -> 1-Acyl-sn-glycero-3-phosphoethanolamine (n-C16:1) + H+ + Hexadecenoate (n-C16:1) | periplasm | - | - | -
Lysophospholipase L1 (2-acylglycerophosphoethanolamine, n-C16:1) (periplasm) | 1-Acyl-sn-glycero-3-phosphoethanolamine (n-C16:1) + H2O -> Sn-Glycero-3-phosphoethanolamine + H+ + Hexadecenoate (n-C16:1) | periplasm | - | - | -
Phospholipase A2 (phosphatidylethanolamine, n-C18:1) (periplasm) | H2O + Phosphatidylethanolamine (dioctadec-11-enoyl, n-C18:1) -> 1-Acyl-sn-glycero-3-phosphoethanolamine (n-C18:1) + H+ + Octadecenoate (n-C18:1) | periplasm | - | - | -
Lysophospholipase L1 (2-acylglycerophosphoethanolamine, n-C18:1) (periplasm) | 1-Acyl-sn-glycero-3-phosphoethanolamine (n-C18:1) + H2O -> Sn-Glycero-3-phosphoethanolamine + H+ + Octadecenoate (n-C18:1) | periplasm | - | - | -

Genes: WP_067694569.1, WP_083971498.1, WP_067685630.1, WP_067695001.1, WP_067702327.1, WP_067704634.1, WP_067706069.1, WP_067692507.1, WP_067694779.1, WP_067689234.1, WP_067698646.1, WP_067706067.1, WP_067685647.1, WP_067690114.1, WP_067703387.1, WP_067706530.1, WP_067684264.1, WP_067689378.1, WP_067690377.1, WP_067703892.1, WP_083971731.1, WP_067683950.1, WP_067705194.1, WP_067688241.1, WP_083971215.1, WP_067688549.1, WP_083971174.1